A KEGG organism pathway
Organism: Pyruvatibacter mobilis (Prokaryotes > Bacteria > Alphaproteobacteria > Pyruvatibacter)
Projected from a reference pathway through KEGG orthologs, so not all of it need apply to this organism.

## Interactions and regulation (reference wiring, genes placed by orthology)
Key: -> activation, -| inhibition, => induced expression, =| repressed expression, --- binding, -+- dissociation, ..> indirect effect, -/- lost interaction, ... state change.
HG718_10830 [lasR] => HG718_07470 [trpE]; HG718_07480 [trpG]; HG718_12780 [rhlI]
HG718_12440 [crp]/HG718_14285 [crp] => HG718_06715 [zur]

## Genes
hfq (HG718_07245): RNA chaperone Hfq [K03666]
HG718_10830: LuxR family transcriptional regulator [K18304]
HG718_07470: anthranilate synthase component I [K01657; EC 4.1.3.27]
HG718_07480: aminodeoxychorismate/anthranilate synthase component II [K01658; EC 4.1.3.27]
HG718_12780: hypothetical protein [K13061; EC 2.3.1.184]
HG718_08595: 3-deoxy-7-phosphoheptulonate synthase class II [K01626; EC 2.5.1.54]
HG718_10825: hypothetical protein [K22955; EC 2.3.1.184]
trbB (HG718_11785): P-type conjugative transfer ATPase TrbB [K20527; EC 7.4.2.8]
HG718_11780: conjugal transfer protein TrbC [K20528]
HG718_11775: conjugal transfer protein [K20529]
HG718_11770: conjugal transfer protein TrbE [K20530; EC 7.4.2.8]
trbJ (HG718_11765): P-type conjugative transfer protein TrbJ [K20266]
trbL (HG718_11760): P-type conjugative transfer protein TrbL [K07344]
HG718_11755: conjugal transfer protein TrbF [K20531]
trbG (HG718_11750): P-type conjugative transfer protein TrbG [K20532]
HG718_11745: TrbI/VirB10 family protein [K20533]
HG718_10705: ABC transporter substrate-binding protein [K02055]
HG718_10720: ABC transporter permease [K02053]
HG718_10715: ABC transporter permease [K02054]
HG718_10700: ABC transporter ATP-binding protein [K02052]
HG718_00815: N-acyl homoserine lactonase family protein [K13075; EC 3.1.1.81]
HG718_07845: N-acyl homoserine lactonase family protein [K13075; EC 3.1.1.81]
HG718_09575: hypothetical protein [K20276]
HG718_12440: Crp/Fnr family transcriptional regulator [K10914]
HG718_14285: Crp/Fnr family transcriptional regulator [K10914]
HG718_06715: transcriptional repressor [K09823]
ribD (HG718_05875): bifunctional diaminohydroxyphosphoribosylaminopyrimidine deaminase/5-amino-6-(5-phosphoribosylamino)uracil reductase RibD [K11752; EC 3.5.4.26, 1.1.1.193]
HG718_06830: ABC transporter substrate-binding protein [K02035]
yidC (HG718_12655): membrane protein insertase YidC [K03217]
secE (HG718_04995): preprotein translocase subunit SecE [K03073]
secG (HG718_07455): preprotein translocase subunit SecG [K03075]
secY (HG718_05170): preprotein translocase subunit SecY [K03076]
yajC (HG718_06545): preprotein translocase subunit YajC [K03210]
secA (HG718_01015): preprotein translocase subunit SecA [K03070; EC 7.4.2.8]
ftsY (HG718_14645): signal recognition particle-docking protein FtsY [K03110]
secB (HG718_13490): protein-export chaperone SecB [K03071]
ffh (HG718_14685): signal recognition particle protein [K03106; EC 3.6.5.4]

## Compounds on the reference map, across all species
Oxygen; Orthophosphate; Sulfate; Succinate semialdehyde; 4-Aminobutanoate; L-Noradrenaline; L-Adrenaline; L-Fucose; N-Butyryl-L-homoserine lactone; N-(3-Oxooctanoyl)homoserine lactone; N-Heptanoylhomoserine lactone; N-(3-Hydroxy-7-cis-tetradecenoyl)homoserine lactone; 2-Heptyl-3-hydroxy-quinolone; AI-2; 3',5'-Cyclic diGMP; CAI-1; N-Acyl-L-homoserine lactone; cis-11-Methyl-2-dodecenoic acid; 2-Heptyl-4(1H)-quinolone; N-(4-Coumaroyl)-L-homoserine lactone; (4S)-4-Hydroxy-5-phosphooxypentane-2,3-dione; N-(3-Hydroxybutanoyl)-L-homoserine lactone; N-Hexanoyl-L-homoserine lactone; N-(3-Oxohexanoyl)-L-homoserine lactone; N-Octanoyl-L-homoserine lactone; N-3-Hydroxyoctanoyl-L-homoserine lactone; N-3-Oxo-dodecanoyl-L-homoserine lactone; cis-2-Dodecenoic acid; AIP-1; CSP; CSP; Blp; SHP2; SHP3; cCF10; iCF10; cAD1; iAD1; ComX pheromone; PhrA pentapeptide; PhrC pentapeptide; PhrE pentapeptide; PhrF pentapeptide; PhrG pentapeptide; PhrH pentapeptide; PhrK pentapeptide; NprX peptide; PapR peptide; AIP-2; AIP-3; AIP-4; AgrD peptide; AgrD1 peptide; GBAP; R-THMF

The pathway described above: Quorum sensing - Pyruvatibacter mobilis
KEGG pathway pmob02024
Class: Cellular Processes > Cellular community - prokaryotes

Quorum sensing (QS) is a regulatory system that allows bacteria to share information about cell density and adjust gene expression accordingly. All QS bacteria produce and release chemical signal molecules called autoinducers (AIs) that increase in concentration as a function of cell density. The most commonly studied AIs belong to one of the following three categories: acylated homoserine lactones, also referred to as AI-1, used by Gram-negative bacteria; peptide signals, used by Gram-positive bacteria; and AI-2, used by both Gram-negative and Gram-positive bacteria. QS can be divided into at least 4 steps: production of AIs by the bacterial cell; release of AIs, either actively or passively, into the surrounding environment; recognition of AIs by specific receptors; and leading to changes in gene regulation once they exceed a threshold concentration. The processes controlled by QS include virulence, competence, conjugation, antibiotic production, motility, sporulation, and biofilm formation.

## Related pathways
Flagellar assembly
